Mycoplasma sp. 3686d
====================

Carbohydrate-active enzymes of this genome, by CAZy family (locus or protein name [GenBank protein]).
Taxonomy ID: 2967300
Lineage: cellular organisms; Bacteria; Bacillati; Mycoplasmatota; Mollicutes; Mycoplasmatales; Mycoplasmataceae; Mycoplasma; unclassified Mycoplasma
Glycoside Hydrolases (GH) in 4 proteins; Carbohydrate-Binding Modules (CBM) in 1 proteins

GH13 (2): NPA12_03530 [UUM24741.1]; NPA12_03440 [UUM24723.1]
GH65 (1): NPA12_03435 [UUM24722.1]
CBM48+GH13 (1): NPA12_03460 [UUM24727.1]